MapMan bin: Protein homeostasis > ubiquitin-proteasome system > ubiquitin-fold protein deconjugation > ubiquitin deconjugation > UBP deubiquitinase activities > deubiquitinase (UBP6-7)
Species: Lupinus albus
Database: MapMan bin assignment (PLAZA 5.0)
Identifier: 19.2.3.1.1.4
Parent bin: Protein homeostasis > ubiquitin-proteasome system > ubiquitin-fold protein deconjugation > ubiquitin deconjugation > UBP deubiquitinase activities

Genes assigned to this bin (2):
- Lalb_Chr25g0280531
- Lalb_Chr04g0263081
